MapMan bin: Protein translocation > nucleus > nuclear pore complex (NPC) > cytoplasmic filaments
Species: Solanum lycopersicum
Database: MapMan bin assignment (MapMan store resource 539)
Identifier: 23.5.1.7
Parent bin: Protein translocation > nucleus > nuclear pore complex (NPC)
Child terms with annotated genes: Protein translocation > nucleus > nuclear pore complex (NPC) > cytoplasmic filaments > nucleoporin (NUP214) (3); Protein translocation > nucleus > nuclear pore complex (NPC) > cytoplasmic filaments > nucleoporin (CG1) (1)

Protein translocation > nucleus > nuclear pore complex (NPC) > cytoplasmic filaments > nucleoporin (NUP214) (3):
- Solyc02g032380
- Solyc02g032450
- Solyc02g032480

Protein translocation > nucleus > nuclear pore complex (NPC) > cytoplasmic filaments > nucleoporin (CG1) (1):
- LOC101255767 (zinc finger CCCH domain-containing protein 16)
